A KEGG organism pathway
Organism: Nitrospira defluvii (Prokaryotes > Bacteria > Nitrospirota > Nitrospira)
The steps and any description are KEGG's general ones. This genome's genes are matched to them by orthology.

Genes
* NIDE_16S_1: 16S ribosomal RNA [K01977]
* NIDErRNA1386600D: 23S ribosomal RNA [K01980]
* NIDE_5S_1: ribosomal RNA 5S [K01985]
* rpsA (NIDE0426): 30S ribosomal protein S1 [K02945]
* rpsB (NIDE2757): 30S ribosomal protein S2 [K02967]
* rpsC (NIDE1317): 30S ribosomal protein S3 [K02982]
* rpsD (NIDE1338): 30S ribosomal protein S4 [K02986]
* rpsE (NIDE1328): 30S ribosomal protein S5 [K02988]
* rpsF (NIDE0789): 30S ribosomal protein S6 [K02990]
* rpsG (NIDE1307): 30S ribosomal protein S7 [K02992]
* rpsH (NIDE1325): 30S ribosomal protein S8 [K02994]
* rpsI (NIDE2754): 30S ribosomal protein S9 [K02996]
* rpsJ (NIDE1310): 30S ribosomal protein S10 [K02946]
* rpsK (NIDE1337): 30S ribosomal protein S11 [K02948]
* rpsL (NIDE1306): 30S ribosomal protein S12 [K02950]
* rpsM (NIDE1336): 30S ribosomal protein S13 [K02952]
* rpsN (NIDE1324): 30S ribosomal protein S14 [K02954]
* rpsO (NIDE4129): 30S ribosomal protein S15 [K02956]
* rpsP (NIDE3073): 30S ribosomal protein S16 [K02959]
* rpsQ (NIDE1320): 30S ribosomal protein S17 [K02961]
* rpsS (NIDE1315): 30S ribosomal protein S19 [K02965]
* rpsT (NIDE4235): 30S ribosomal protein S20 [K02968]
* rpsU (NIDE4163): 30S ribosomal protein S21 [K02970]
* rplA (NIDE1301): 50S ribosomal protein L1 [K02863]
* rplB (NIDE1314): 50S ribosomal protein L2 [K02886]
* rplC (NIDE1311): 50S ribosomal protein L3 [K02906]
* rplD (NIDE1312): 50S ribosomal protein L4 [K02926]
* rplE (NIDE1323): 50S ribosomal protein L5 [K02931]
* rplF (NIDE1326): 50S ribosomal protein L6 [K02933]
* rplI (NIDE0169): 50S ribosomal protein L9 [K02939]
* rplK (NIDE1300): 50S ribosomal protein L11 [K02867]
* rplJL (NIDE1302): Fused 50S ribosomal proteins L10 and L7/L12 (modular protein) [K02935]
* rplM (NIDE2753): 50S ribosomal protein L13 [K02871]
* rplN (NIDE1321): 50S ribosomal protein L14 [K02874]
* rplO (NIDE1330): 50S ribosomal protein L15 [K02876]
* rplP (NIDE1318): 50S ribosomal protein L16 [K02878]
* rplQ (NIDE1340): 50S ribosomal protein L17 [K02879]
* rplR (NIDE1327): 50S ribosomal protein L18 [K02881]
* rplS (NIDE3070): 50S ribosomal protein L19 [K02884]
* rplT (NIDE0400): 50S ribosomal protein L20 [K02887]
* rplU (NIDE1102): 50S ribosomal protein L21 [K02888]
* rplV (NIDE1316): 50S ribosomal protein L22 [K02890]
* rplW (NIDE1313): 50S ribosomal protein L23 [K02892]
* rplX (NIDE1322): 50S ribosomal protein L24 [K02895]
* rplY (NIDE0782): 50S ribosomal protein L25 [K02897]
* rpmA (NIDE1101): 50S ribosomal protein L27 [K02899]
* rpmB (NIDE2677): 50S ribosomal protein L28 [K02902]
* rpmC (NIDE1319): 50S ribosomal protein L29 [K02904]
* rpmD (NIDE1329): 50S ribosomal protein L30 [K02907]
* rpmE (NIDE0976): 50S ribosomal protein L31 [K02909]
* rpmG (NIDE1295): 50S ribosomal protein L33 [K02913]
* rpmI (NIDE0401): 50S ribosomal protein L35 [K02916]

The pathway described above: Ribosome - Nitrospira defluvii
KEGG pathway nde03010
Class: Genetic Information Processing > Translation
